Organism: Frondihabitans australicus. Proteins placed by automatic annotation (unreviewed entries).

Sub-pathway: (S)-allantoin from urate
Step 1 of 3: factor independent urate hydroxylase (EC 1.7.3.3). Genes: C8E83_3182 (A0A495IKQ7)
  urate + O2 + H2O = 5-hydroxyisourate + H2O2 [RHEA:21368]

Pathway: urate degradation (purine metabolism) in Frondihabitans australicus.
